Organism: Caenorhabditis elegans

Inferred computationally, by protein orthology, from the curated human pathway; names of forms and residue numbers follow that pathway's proteins.

Steps:

1. queuosine 5'-phosphate + H2O => queuine + D-ribose 5-phosphate
Inputs: H2O + queuosine 5'-phosphate
Outputs: R5P + base Q
Location: cytosol
Catalyst: QNG1 (C11D2.4), hydrolase activity (EC 3)
Where:
  R5P = D-ribofuranose 5-phosphate(2-)
  base Q = queuine
References, PMID: 36610787, 25884661

Members (1): C11D2.4

Name of the pathway: tRNA modification in the nucleus and cytosol
Reactome R-CEL-6782315; GO: tRNA modification (GO:0006400)

Part of: tRNA processing

References, PMID: 23139145, 24315934, 25304425, 24581449, 25692999, 24898039, 25780173, 24490730